Organism: Marinomonas hwangdonensis. Proteins placed by automatic annotation (unreviewed entries).

Sub-pathway: L-glutamate from L-proline
Step 2 of 2: L-glutamate gamma-semialdehyde dehydrogenase (EC 1.2.1.88); proline dehydrogenase (EC 1.5.5.2). Genes: putA (EBI00_07465, A0A3M8Q6L0)
  L-glutamate 5-semialdehyde + NAD(+) + H2O = L-glutamate + NADH + 2 H(+) [RHEA:30235]
  L-proline + a quinone = (S)-1-pyrroline-5-carboxylate + a quinol + H(+) [RHEA:23784]

Pathway: L-proline degradation into L-glutamate (amino-acid degradation) in Marinomonas hwangdonensis.
